L-threonine biosynthesis in Papillibacter cinnamivorans DSM 12816

Class: Amino-acid biosynthesis. Proteins placed by automatic annotation (unreviewed entries).

Sub-pathway: L-threonine from L-aspartate
Step 1 of 5: aspartate kinase (EC 2.7.2.4). Genes: SAMN02745168_0851 (A0A1W1Z1A3)
  L-aspartate + ATP = 4-phospho-L-aspartate + ADP [RHEA:23776]
Step 3 of 5: homoserine dehydrogenase (EC 1.1.1.3). Genes: SAMN02745168_0852 (A0A1W1Z144)
  L-homoserine + NADP(+) = L-aspartate 4-semialdehyde + NADPH + H(+) [RHEA:15761]
